# ABC transporters - Mannheimia bovis
KEGG pathway mbos02010
Organism: Mannheimia bovis (Prokaryotes > Bacteria > other Gammaproteobacteria > Mannheimia)
Derived from the reference map by orthology, which does not show that the pathway is active here.
Class: Environmental Information Processing > Membrane transport

[Interactions and regulation (reference wiring, genes placed by orthology)]
  Orthophosphate is linked to the complex of pstB + pstA + pstC + pstS (relation type not given).
  4-Amino-5-hydroxymethyl-2-methylpyrimidine/N-Formyl-4-amino-5-aminomethyl-2-methylpyrimidine is linked to the complex of ICJ55_03435 [thiZ] + ICJ55_03440 [thiX] + ICJ55_03450 [thiY] (relation type not given).
  L-Arginine is linked to the complex of artP + artQ + artM + ICJ55_01620 [artI]/ICJ55_05270 [artI] (relation type not given).
  Spermidine/Putrescine is linked to the complex of potA + potB + potC + ICJ55_09190 [potD] (relation type not given).
  Thiamine is linked to the complex of thiQ + thiP + thiB (relation type not given).
  Fe3+ is linked to the complex of fbpC/ICJ55_06580 [afuC] + ICJ55_01900 [afuB]/ICJ55_06585 [afuB] + ICJ55_01895 [afuA]/ICJ55_06590 [afuA]/ICJ55_09845 [afuA] (relation type not given).
  Molybdate is linked to the complex of modF + modC + modB + modA (relation type not given).
  L-Cystine is linked to the complex of ICJ55_00845 [tcyC] + ICJ55_00850 [tcyB] + ICJ55_00855 [tcyA] (relation type not given).
  Lipoprotein is linked to the complex of lolD + lolE/ICJ55_10390 [lolC_E_F] (relation type not given).
  Lipopolysaccharide is linked to the complex of lptB + lptG + lptF (relation type not given).
  Heme is linked to the complex of ccmA + ccmB + ICJ55_04160 [ccmC] (relation type not given).
  Maltose/Maltodextrin is linked to the complex of malK + malG + malF + malE (relation type not given).
  Galactose oligosaccharide/Cyclomaltodextrin/Maltodextrin is linked to malK (relation type not given).
  L-Valine/L-Leucine/L-Isoleucine is linked to ICJ55_07800 [livK] (relation type not given).
  Mannitol/D-Sorbitol is linked to malK (relation type not given).
  D-Methionine is linked to the complex of metN + ICJ55_10205 [metI] + metQ/ICJ55_10195 [metQ]/ICJ55_10200 [metQ] (relation type not given).
  Oligopeptide is linked to the complex of ICJ55_10080 [oppF] + oppC + oppB + ICJ55_04390 [oppA] (relation type not given).
  Dipeptide/Heme/5-Aminolevulinate is linked to the complex of ICJ55_04120 [dppF] + dppD + ICJ55_04130 [dppC] + ICJ55_04135 [dppB] + ICJ55_03230 [dppA]/ICJ55_04140 [dppA] (relation type not given).
  alpha,alpha-Trehalose/Maltose is linked to malK (relation type not given).
  Phospholipid is linked to the complex of mlaF + mlaE + mlaC + mlaD + ICJ55_04700 [mlaB] (relation type not given).
  Zinc cation is linked to the complex of znuC + znuB + znuA (relation type not given).
  Fe2+/Manganese is linked to the complex of ICJ55_04500 [sitB] + ICJ55_04495 [sitD] + ICJ55_04490 [sitC] + ICJ55_04505 [sitA] (relation type not given).
  Methyl beta-D-galactoside is linked to the complex of mglA + mglC + mglB (relation type not given).
  D-Xylose is linked to the complex of xylG + ICJ55_01535 [xylH] + xylF (relation type not given).
  AI-2/D-Ribose/D-Xylose is linked to the complex of rbsA/ICJ55_01975 [rbsA]/ICJ55_02100 [rbsA] + rbsC/ICJ55_01970 [rbsC]/ICJ55_02105 [rbsC] + rbsB/ICJ55_01965 [rbsB]/ICJ55_02110 [rbsB] (relation type not given).
  Biotin is linked to ICJ55_04965 [bioY] (relation type not given).
  Biotin is linked to ICJ55_04965 [bioY] (relation type not given).
  sn-Glycerol 3-phosphate is linked to the complex of ugpC + ugpE + ugpA + ugpB (relation type not given).

[Genes]
  ICJ55_03450: ABC transporter substrate-binding protein [K15598]
  ICJ55_03440: ABC transporter permease [K15599]
  ICJ55_03435: ABC transporter ATP-binding protein [K15600]
  modA (ICJ55_06015): molybdate ABC transporter substrate-binding protein [K02020]
  modB (ICJ55_06010): molybdate ABC transporter permease subunit [K02018]
  modC (ICJ55_06005): molybdenum ABC transporter ATP-binding protein ModC [K02017; EC 7.3.2.5]
  modF (ICJ55_02545): molybdate ABC transporter ATP-binding protein ModF [K05776]
  ICJ55_01895: ABC transporter substrate-binding protein [K02012]
  ICJ55_06590: Fe(3+) ABC transporter substrate-binding protein [K02012]
  ICJ55_09845: ABC transporter substrate-binding protein [K02012]
  ICJ55_01900: iron ABC transporter permease [K02011]
  ICJ55_06585: iron ABC transporter permease [K02011]
  fbpC (ICJ55_01905): ferric ABC transporter ATP-binding protein [K02010; EC 7.2.2.7]
  ICJ55_06580: ABC transporter ATP-binding protein [K02010; EC 7.2.2.7]
  thiB (ICJ55_05130): thiamine ABC transporter substrate binding subunit [K02064]
  thiP (ICJ55_01290): thiamine/thiamine pyrophosphate ABC transporter permease ThiP [K02063]
  thiQ (ICJ55_01295): thiamine ABC transporter ATP-binding protein [K02062; EC 7.6.2.15]
  ICJ55_09190: extracellular solute-binding protein [K11069]
  potC (ICJ55_05495): spermidine/putrescine ABC transporter permease PotC [K11070]
  potB (ICJ55_05500): spermidine/putrescine ABC transporter permease PotB [K11071]
  potA (ICJ55_05505): spermidine/putrescine ABC transporter ATP-binding protein PotA [K11072; EC 7.6.2.11]
  malE (ICJ55_10100): maltose/maltodextrin ABC transporter substrate-binding protein MalE [K10108]
  malF (ICJ55_10105): maltose ABC transporter permease MalF [K10109]
  malG (ICJ55_10110): maltose ABC transporter permease MalG [K10110]
  malK (ICJ55_10095): maltose/maltodextrin ABC transporter ATP-binding protein MalK [K10111; EC 7.5.2.-]
  mlaC (ICJ55_04695): phospholipid-binding protein MlaC [K07323]
  mlaD (ICJ55_04690): outer membrane lipid asymmetry maintenance protein MlaD [K02067]
  mlaE (ICJ55_04685): lipid asymmetry maintenance ABC transporter permease subunit MlaE [K02066]
  ICJ55_04700: STAS domain-containing protein [K07122]
  mlaF (ICJ55_04680): phospholipid ABC transporter ATP-binding protein MlaF [K02065]
  ICJ55_01965: substrate-binding domain-containing protein [K10439]
  ICJ55_02110: ABC transporter substrate-binding protein [K10439]
  rbsB (ICJ55_04030): ribose ABC transporter substrate-binding protein RbsB [K10439]
  ICJ55_01970: ABC transporter permease [K10440]
  ICJ55_02105: ABC transporter permease [K10440]
  rbsC (ICJ55_04025): ribose ABC transporter permease [K10440]
  ICJ55_01975: sugar ABC transporter ATP-binding protein [K10441; EC 7.5.2.7]
  ICJ55_02100: sugar ABC transporter ATP-binding protein [K10441; EC 7.5.2.7]
  rbsA (ICJ55_04020): ribose ABC transporter ATP-binding protein RbsA [K10441; EC 7.5.2.7]
  rbsD (ICJ55_04015): D-ribose pyranase [K06726; EC 5.4.99.62]
  mglB (ICJ55_02960): galactose/glucose ABC transporter substrate-binding protein MglB [K10540]
  mglB (ICJ55_02965): galactose/glucose ABC transporter substrate-binding protein MglB [K10540]
  mglC (ICJ55_02975): galactose/methyl galactoside ABC transporter permease MglC [K10541]
  mglA (ICJ55_02970): galactose/methyl galactoside ABC transporter ATP-binding protein MglA [K10542; EC 7.5.2.11]
  xylF (ICJ55_01545): D-xylose ABC transporter substrate-binding protein [K10543]
  ICJ55_01535: sugar ABC transporter permease [K10544]
  xylG (ICJ55_01540): D-xylose ABC transporter ATP-binding protein [K10545; EC 7.5.2.10]
  ugpB (ICJ55_04725): sn-glycerol-3-phosphate ABC transporter substrate-binding protein UgpB [K05813]
  ugpA (ICJ55_04730): sn-glycerol-3-phosphate ABC transporter permease UgpA [K05814]
  ugpE (ICJ55_04735): sn-glycerol-3-phosphate ABC transporter permease UgpE [K05815]
  ugpC (ICJ55_04740): sn-glycerol-3-phosphate ABC transporter ATP-binding protein UgpC [K05816; EC 7.6.2.10]
  pstS (ICJ55_08745): phosphate ABC transporter substrate-binding protein PstS [K02040]
  pstC (ICJ55_08740): phosphate ABC transporter permease subunit PstC [K02037]
  pstA (ICJ55_08735): phosphate ABC transporter permease PstA [K02038]
  pstB (ICJ55_08730): phosphate ABC transporter ATP-binding protein PstB [K02036; EC 7.3.2.1]
  ICJ55_01620: arginine ABC transporter substrate-binding protein [K09997]
  ICJ55_05270: transporter substrate-binding domain-containing protein [K09997]
  artM (ICJ55_05280): arginine ABC transporter permease ArtM [K09998]
  artQ (ICJ55_05275): arginine ABC transporter permease ArtQ [K09999]
  artP (ICJ55_05265): arginine ABC transporter ATP-binding protein ArtP [K10000; EC 7.4.2.1]
  ICJ55_00855: amino acid ABC transporter substrate-binding protein [K02424]
  ICJ55_00850: amino acid ABC transporter permease [K10009]
  ICJ55_00845: amino acid ABC transporter ATP-binding protein [K10010; EC 7.4.2.1]
  ICJ55_07800: ABC transporter substrate-binding protein [K01999]
  metQ (ICJ55_10190): methionine ABC transporter substrate-binding lipoprotein MetQ [K02073]
  ICJ55_10195: MetQ/NlpA family ABC transporter substrate-binding protein [K02073]
  ICJ55_10200: MetQ/NlpA family lipoprotein [K02073]
  ICJ55_10205: ABC transporter permease [K02072]
  metN (ICJ55_10210): methionine ABC transporter ATP-binding protein MetN [K02071]
  ICJ55_04390: oligopeptide ABC transporter substrate-binding protein OppA [K15580]
  oppB (ICJ55_10070): oligopeptide ABC transporter permease OppB [K15581]
  oppC (ICJ55_10075): oligopeptide ABC transporter permease OppC [K15582]
  ICJ55_10080: ABC transporter ATP-binding protein [K10823]
  ICJ55_03230: ABC transporter substrate-binding protein [K12368]
  ICJ55_04140: ABC transporter substrate-binding protein [K12368]
  ICJ55_04135: ABC transporter permease subunit [K12369]
  ICJ55_04130: ABC transporter permease subunit [K12370]
  dppD (ICJ55_04125): dipeptide ABC transporter ATP-binding protein [K12371]
  ICJ55_04120: ABC transporter ATP-binding protein [K12372]
  ICJ55_08445: ABC transporter substrate-binding protein [K19226]
  ICJ55_08440: ABC transporter permease subunit [K19227]
  ICJ55_08435: ABC transporter permease subunit [K19228]
  ICJ55_08430: ATP-binding cassette domain-containing protein [K19229]
  ICJ55_09955: ATP-binding cassette domain-containing protein [K19230]
  znuA (ICJ55_00470): zinc ABC transporter substrate-binding protein ZnuA [K09815]
  znuB (ICJ55_06275): zinc ABC transporter permease subunit ZnuB [K09816]
  znuC (ICJ55_08515): zinc ABC transporter ATP-binding protein ZnuC [K09817; EC 7.2.2.20]
  ICJ55_04505: metal ABC transporter substrate-binding protein [K11604]
  ICJ55_04490: metal ABC transporter permease [K11605]
  ICJ55_04495: metal ABC transporter permease [K11606]
  ICJ55_04500: metal ABC transporter ATP-binding protein [K11607]
  ICJ55_04965: biotin transporter BioY [K03523]
  ICJ55_10390: lipoprotein-releasing ABC transporter permease subunit [K09808]
  lolE (ICJ55_10400): lipoprotein-releasing ABC transporter permease subunit LolE [K09808]
  lolD (ICJ55_10395): lipoprotein-releasing ABC transporter ATP-binding protein LolD [K09810; EC 7.6.2.-]
  ccmD (ICJ55_04165): heme exporter protein CcmD [K02196]
  ICJ55_04160: heme ABC transporter permease [K02195]
  ccmB (ICJ55_04155): heme exporter protein CcmB [K02194]
  ccmA (ICJ55_04150): cytochrome c biogenesis heme-transporting ATPase CcmA [K02193; EC 7.6.2.5]
  lptF (ICJ55_05560): LPS export ABC transporter permease LptF [K07091]
  lptG (ICJ55_05565): LPS export ABC transporter permease LptG [K11720]
  lptB (ICJ55_10160): LPS export ABC transporter ATP-binding protein [K06861; EC 7.5.2.5]
  ftsX (ICJ55_09930): cell division protein FtsX [K09811]
  ftsE (ICJ55_09925): cell division ATP-binding protein FtsE [K09812]
  msbA (ICJ55_06795): lipid A ABC transporter ATP-binding protein/permease MsbA [K11085; EC 7.5.2.6]
  ICJ55_10660: ABC transporter ATP-binding protein [K18893]
  cydC (ICJ55_06725): cysteine/glutathione ABC transporter ATP-binding protein/permease CydC [K16012]
  cydD (ICJ55_06720): cysteine/glutathione ABC transporter permease/ATP-binding protein CydD [K16013]
  macB (ICJ55_07735): MacB family efflux pump subunit [K05685; EC 7.6.2.-]
